L-methionine biosynthesis via de novo pathway in Brevibacterium picturae

Class: Amino-acid biosynthesis. Proteins placed by automatic annotation (unreviewed entries).

Sub-pathway: L-homoserine from L-aspartate
Step 1 of 3: aspartate kinase (EC 2.7.2.4). Genes: SAMN04489751_0813 (A0A1H1N0D6)
  L-aspartate + ATP = 4-phospho-L-aspartate + ADP [RHEA:23776]
Step 2 of 3: aspartate-semialdehyde dehydrogenase (EC 1.2.1.11). Genes: asd (SAMN04489751_0812, A0A1H1N2G6)
  L-aspartate 4-semialdehyde + phosphate + NADP(+) = 4-phospho-L-aspartate + NADPH + H(+) [RHEA:24284]
Step 3 of 3: homoserine dehydrogenase (EC 1.1.1.3). Genes: SAMN04489751_0072 (A0A1H1L303)
  L-homoserine + NAD(+) = L-aspartate 4-semialdehyde + NADH + H(+) [RHEA:15757]
  L-homoserine + NADP(+) = L-aspartate 4-semialdehyde + NADPH + H(+) [RHEA:15761]

Sub-pathway: O-acetyl-L-homoserine from L-homoserine
Step 1 of 1: homoserine O-acetyltransferase (EC 2.3.1.31). Genes: metXA (SAMN04489751_3911, A0A1H1Y055)
  L-homoserine + acetyl-CoA = O-acetyl-L-homoserine + CoA [RHEA:13701]
